One subsystem of EMBL GEMs Auraticoccus monumenti MON 2 2, a genome-scale metabolic model of Auraticoccus monumenti MON 2 2: 22 reactions and 12 genes.
The model file names no subsystems; reactions are grouped by the subsystem or pathway that their identifiers have in BiGG, VMH, KEGG or MetaCyc, so a group may be only a fragment of its pathway.

reaction | equation | compartment | EC | gene rule | PMID
Copper transport in via permease (no H+) | Cu2+ [periplasm] => Cu2+ [cytosol] | several | - | WP_090590587.1 | -
Glycosyl transferase | Enterochelin + UDPglucose => H+ + UDP + Enterobactin monoglycosylated | cytosol | - | WP_090590551.1 | -
Glycosyl transferase | UDPglucose + Enterobactin monoglycosylated => H+ + UDP + Salmochelin-S4 | cytosol | - | WP_090590551.1 | -
FMNH2-dependent monooxygenase (methanesulfonate) | Reduced FMN + Methanesulfonate + O2 => Formaldehyde + FMN + H+ + H2O + Sulfite | cytosol | 1.14.14.5 | WP_090592354.1 or WP_090593170.1 | -
Enterochelin transport (secretion periplasm) | Enterochelin [periplasm] + H+ [periplasm] => H+ [cytosol] + Enterochelin [extracellular space] | several | - | - | -
Sodium proton antiporter (H:NA is 2) (periplasm) | Sodium [cytosol] + 2 H+ [periplasm] => 2 H+ [cytosol] + Sodium [periplasm] | several | - | WP_090593935.1 or WP_090596154.1 | -
Sodium transport out via proton antiport (cytoplasm to periplasm) | Sodium [cytosol] + H+ [periplasm] => H+ [cytosol] + Sodium [periplasm] | several | - | WP_090589895.1 or WP_090597109.1 | -
Ammonia reversible transport (periplasm) | Ammonium [periplasm] <=> Ammonium [cytosol] | several | - | none (spontaneous) | -
O2 transport via diffusion (periplasm) | O2 [periplasm] <=> O2 [cytosol] | several | - | none (spontaneous) | -
Salmochelin S4 transport secretion periplasm | H+ [periplasm] + Salmochelin-S4 [periplasm] => H+ [cytosol] + Salmochelin-S4 [extracellular space] | several | - | - | -
Cadmium (Cd+2) transport out via proton antiport (periplasm) | Cadmium [cytosol] + H+ [periplasm] => H+ [cytosol] + Cadmium [periplasm] | several | - | WP_090593321.1 or WP_090596578.1 | -
Cadmium (+2) transport in via permease (no H+) | Cadmium [periplasm] => Cadmium [cytosol] | several | - | WP_090590587.1 | -
Cobalt (Co+2) transport out via proton antiport (periplasm) | Co2+ [cytosol] + H+ [periplasm] => H+ [cytosol] + Co2+ [periplasm] | several | - | WP_090593321.1 or WP_090596578.1 | -
Cobalt transport in via permease (no H+) | Co2+ [periplasm] => Co2+ [cytosol] | several | - | WP_090590587.1 | -
Potassium transport in via proton symport (periplasm) | H+ [periplasm] + Potassium [periplasm] => H+ [cytosol] + Potassium [cytosol] | several | - | WP_090594948.1 or WP_090596803.1 | -
Potassium transport out via proton antiport (periplasm) | Potassium [cytosol] + H+ [periplasm] => H+ [cytosol] + Potassium [periplasm] | several | - | WP_090597109.1 | -
Manganese (Mn+2) transport out via proton antiport (periplasm) | Mn2+ [cytosol] + H+ [periplasm] => H+ [cytosol] + Mn2+ [periplasm] | several | - | WP_090593321.1 or WP_090596578.1 | -
Manganese transport in via permease (no H+) | Mn2+ [periplasm] => Mn2+ [cytosol] | several | - | WP_090590587.1 | -
Nickle (Ni+2) transport out via proton antiport (periplasm) | Nickel [cytosol] + H+ [periplasm] => H+ [cytosol] + Nickel [periplasm] | several | - | WP_090593321.1 or WP_090596578.1 | -
Nickel (+2) transport in via permease (no H+) | Nickel [periplasm] => Nickel [cytosol] | several | - | - | -
Zinc (Zn+2) transport out via proton antiport (periplasm) | Zinc [cytosol] + H+ [periplasm] => H+ [cytosol] + Zinc [periplasm] | several | - | WP_090593321.1 or WP_090596578.1 | -
Zinc transport in via permease (no H+) | Zinc [periplasm] => Zinc [cytosol] | several | - | WP_090590587.1 | -

Subsystem: Inorganic Ion Transport and Metabolism